Formaldehyde degradation in Ophiostoma piceae UAMH 11346

Class: One-carbon metabolism. Proteins placed by automatic annotation (unreviewed entries).

Sub-pathway: formate from formaldehyde (glutathione route)
Step 1 of 3: S-(hydroxymethyl)glutathione synthase (EC 4.4.1.22). Genes: F503_01332 (S3CDF3)
  S-(hydroxymethyl)glutathione = glutathione + formaldehyde [RHEA:22488]
